One subsystem of EMBL GEMs Thermoactinomyces vulgaris NRRL F 5595, a genome-scale metabolic model of Thermoactinomyces vulgaris NRRL F 5595: 19 reactions and 12 genes.
The model file names no subsystems; reactions are grouped by the subsystem or pathway that their identifiers have in BiGG, VMH, KEGG or MetaCyc, so a group may be only a fragment of its pathway.

reaction | equation | compartment | EC | gene rule | PMID
3-hydroxyisobutyryl-CoA hydrolase | H2O + (S)-3-Hydroxyisobutyryl-CoA => Coenzyme A + H+ + 3-Hydroxy-2-methylpropanoate | cytosol | 3.1.2.4 | - | -
Acetolactate synthase | H+ + 2 Pyruvate => (S)-2-Acetolactate + CO2 | cytosol | 2.2.1.6 | - | -
Ketol-acid reductoisomerase (2,3-dihydroxy-3-methylbutanoate) | (R)-2,3-Dihydroxy-3-methylbutanoate + Nicotinamide adenine dinucleotide phosphate <=> (S)-2-Acetolactate + H+ + Nicotinamide adenine dinucleotide phosphate - reduced | cytosol | 1.1.1.86 | WP_083464954.1 | -
Acyl CoA dehydrogenase  isobutyryl CoA | O2 + 2 Isobutyryl-CoA => 2 H2O + 2 2-Methylprop-2-enoyl-CoA | cytosol | 1.3.99.2 | WP_022736629.1 or WP_022737071.1 | -
Dihydroxy-acid dehydratase (2,3-dihydroxy-3-methylbutanoate) | (R)-2,3-Dihydroxy-3-methylbutanoate => 3-Methyl-2-oxobutanoate + H2O | cytosol | 4.2.1.9 | WP_022739123.1 | -
2-isopropylmalate synthase | 3-Methyl-2-oxobutanoate + Acetyl-CoA + H2O => 3-Carboxy-3-hydroxy-4-methylpentanoate + Coenzyme A + H+ | cytosol | 2.3.3.13 | WP_054095426.1 | -
2-isopropylmalate hydratase | 2-Isopropylmaleate + H2O <=> 3-Carboxy-3-hydroxy-4-methylpentanoate | cytosol | 4.2.1.33 | WP_054095425.1 and WP_054095500.1 | -
Valine dehydrogenase | H2O + Nicotinamide adenine dinucleotide + L-Valine <=> 3-Methyl-2-oxobutanoate + H+ + Nicotinamide adenine dinucleotide - reduced + Ammonium | cytosol | 1.4.1.23, 1.4.1.9 | WP_054095392.1 | -
Valine transaminase | 2-Oxoglutarate + L-Valine <=> 3-Methyl-2-oxobutanoate + L-Glutamate | cytosol | 2.6.1.6 | WP_054095427.1 | -
Isoleucine transaminase | 2-Oxoglutarate + L-Isoleucine <=> (S)-3-Methyl-2-oxopentanoate + L-Glutamate | cytosol | 2.6.1.42 | WP_054095427.1 | -
Leucine transaminase | 2-Oxoglutarate + L-Leucine <=> 4-Methyl-2-oxopentanoate + L-Glutamate | cytosol | 2.6.1.67 | WP_054095427.1 | -
L leucine dehydrogenase | H2O + L-Leucine + Nicotinamide adenine dinucleotide <=> 4-Methyl-2-oxopentanoate + H+ + Nicotinamide adenine dinucleotide - reduced + Ammonium | cytosol | 1.4.1.9 | WP_054095392.1 | -
3-isopropylmalate dehydrogenase | 3-Carboxy-2-hydroxy-4-methylpentanoate + Nicotinamide adenine dinucleotide => 3-Carboxy-4-methyl-2-oxopentanoate + H+ + Nicotinamide adenine dinucleotide - reduced | cytosol | 1.1.1.85 | WP_054095501.1 | -
2-Oxo-4-methyl-3-carboxypentanoate decarboxylation | 3-Carboxy-4-methyl-2-oxopentanoate + H+ => 4-Methyl-2-oxopentanoate + CO2 | cytosol | 1.1.1.85 | none (spontaneous) | -
3-isopropylmalate dehydratase | 3-Carboxy-2-hydroxy-4-methylpentanoate <=> 2-Isopropylmaleate + H2O | cytosol | 4.2.1.33 | WP_054095425.1 and WP_054095500.1 | -
L-threonine deaminase | L-Threonine => 2-Oxobutanoate + Ammonium | cytosol | 4.3.1.19 | WP_022739122.1 or WP_054095864.1 | -
2-aceto-2-hydroxybutanoate synthase | 2-Oxobutanoate + H+ + Pyruvate => (S)-2-Aceto-2-hydroxybutanoate + CO2 | cytosol | 2.2.1.6 | - | -
Ketol-acid reductoisomerase (2-Acetolactate) | (S)-2-Aceto-2-hydroxybutanoate + H+ + Nicotinamide adenine dinucleotide phosphate - reduced <=> (R)-2,3-Dihydroxy-3-methylpentanoate + Nicotinamide adenine dinucleotide phosphate | cytosol | 1.1.1.86 | WP_083464954.1 | -
Dihydroxy-acid dehydratase (2,3-dihydroxy-3-methylpentanoate) | (R)-2,3-Dihydroxy-3-methylpentanoate => (S)-3-Methyl-2-oxopentanoate + H2O | cytosol | 4.2.1.9 | WP_022739123.1 | -

Genes: WP_022736629.1, WP_022737071.1, WP_022739123.1, WP_054095427.1, WP_054095501.1, WP_054095425.1, WP_054095500.1, WP_054095426.1, WP_083464954.1, WP_054095392.1, WP_022739122.1, WP_054095864.1

Subsystem: Valine, leucine, and isoleucine metabolism